UDP-N-acetyl-alpha-D-glucosamine biosynthesis in Salisediminibacterium halotolerans

Class: Nucleotide-sugar biosynthesis. Proteins placed by automatic annotation (unreviewed entries).

Sub-pathway: UDP-N-acetyl-alpha-D-glucosamine from N-acetyl-alpha-D-glucosamine 1-phosphate
Step 1 of 1: UDP-N-acetylglucosamine diphosphorylase (EC 2.7.7.23); glucosamine-1-phosphate N-acetyltransferase (EC 2.3.1.157). Genes: glmU (SAMN05444126_12325, A0A1H9VSH5)
  N-acetyl-alpha-D-glucosamine 1-phosphate + UTP + H(+) = UDP-N-acetyl-alpha-D-glucosamine + diphosphate [RHEA:13509]
  alpha-D-glucosamine 1-phosphate + acetyl-CoA = N-acetyl-alpha-D-glucosamine 1-phosphate + CoA + H(+) [RHEA:13725]
